Organism: Peribacillus muralis. Proteins placed by automatic annotation (unreviewed entries).

Sub-pathway: phenylpyruvate from prephenate
Step 1 of 1: prephenate dehydratase (EC 4.2.1.51). Genes: pheA (ABE28_016310, A0A1B3XRR9)
  prephenate + H(+) = 3-phenylpyruvate + CO2 + H2O [RHEA:21648]

Not placed at a step:
Other members. Genes: ABE28_019115 (A0A1B3XTE1)

Pathway: L-phenylalanine biosynthesis (amino-acid biosynthesis) in Peribacillus muralis.
